Organism: Amborella trichopoda
Source: MapMan bin assignment (PLAZA 5.0)

Genes assigned to this bin (1):
- ATR0680G220

MapMan bin: Protein biosynthesis > organelle machinery > mitochondrial ribosome > small ribosomal subunit proteome > component mtRPS9
Identifier: 17.7.1.2.7
Parent bin: Protein biosynthesis > organelle machinery > mitochondrial ribosome > small ribosomal subunit proteome
